Organism: Danio rerio

Ligands in cell-cell communication lists:
1. adam28: listed by ConnectomeDB2025; inferred from the human pair; PMID 15504110
2. cdh1 (Cadherin-1): listed by ConnectomeDB2025; inferred from the human pair; PMID 9425167
3. fn1b: listed by ConnectomeDB2025; inferred from the human pair; PMID 1372909
4. vcam1b: listed by ConnectomeDB2025; inferred from the human pair; PMID 12682249, 29789438, 7687523

Receptor: itgb7